Pathway: Mismatch repair - Pseudarthrobacter phenanthrenivorans
KEGG pathway apn03430
Organism: Pseudarthrobacter phenanthrenivorans (Prokaryotes > Bacteria > Actinomycetota > Pseudarthrobacter)
The steps and any description are KEGG's general ones. This genome's genes are matched to them by orthology.
Class: Genetic Information Processing > Replication and repair

[Genes]
- Asphe3_08500: ATP-dependent DNA helicase PcrA [K03657; EC 5.6.2.4]
- Asphe3_26150: DNA/RNA helicase, superfamily I [K03657; EC 5.6.2.4]
- Asphe3_26180: DNA/RNA helicase, superfamily I [K03657; EC 5.6.2.4]
- Asphe3_26880: Exodeoxyribonuclease VII large subunit [K03601; EC 3.1.11.6]
- Asphe3_26890: Exodeoxyribonuclease VII small subunit [K03602; EC 3.1.11.6]
- Asphe3_22960: single stranded DNA-binding protein [K03111]
- Asphe3_39320: single stranded DNA-binding protein [K03111]
- Asphe3_41770: single stranded DNA-binding protein [K03111]
- Asphe3_42840: single stranded DNA-binding protein [K03111]
- Asphe3_15630: DNA-directed DNA polymerase III PolC [K02337; EC 2.7.7.7]
- Asphe3_00020: DNA polymerase III, beta subunit [K02338; EC 2.7.7.7]
- Asphe3_05810: DNA polymerase III, subunit gamma/tau [K02343; EC 2.7.7.7]
- Asphe3_19720: DNA polymerase III, delta subunit [K02340; EC 2.7.7.7]
- Asphe3_07550: DNA polymerase III, delta' subunit [K02341; EC 2.7.7.7]
- Asphe3_24400: DNA polymerase III epsilon subunit-like 3'-5' exonuclease [K02342; EC 2.7.7.7]
- Asphe3_26210: DNA polymerase III, epsilon subunit [K02342; EC 2.7.7.7]
- Asphe3_13060: DNA ligase, NAD-dependent [K01972; EC 6.5.1.2]
